# Carbapenem biosynthesis - Nostoc flagelliforme
KEGG pathway nfl00332
Organism: Nostoc flagelliforme (Prokaryotes > Bacteria > Cyanobacteriota > Nostoc)
The steps and any description are KEGG's general ones. This genome's genes are matched to them by orthology.
Class: Metabolism > Biosynthesis of other secondary metabolites

Reactions:
* L-Glutamate => L-Glutamyl 5-phosphate. ATP + L-Glutamate <=> ADP + L-Glutamyl 5-phosphate (R00239, EC 2.7.2.11). Catalysed by glutamate 5-kinase: COO91_05624.
* L-Glutamyl 5-phosphate => L-Glutamate 5-semialdehyde. L-Glutamate 5-semialdehyde + Orthophosphate + NADP+ <=> L-Glutamyl 5-phosphate + NADPH + H+ (R03313, EC 1.2.1.41). Catalysed by glutamate-5-semialdehyde dehydrogenase: COO91_06982, COO91_09028.
